# Basal transcription factors - Paenibacillus swuensis
KEGG pathway pswu03022
Organism: Paenibacillus swuensis (Prokaryotes > Bacteria > Bacilli > Paenibacillus)
The steps and any description are KEGG's general ones. This genome's genes are matched to them by orthology.
Only part of this genome's gene assignments is listed here.
Class: Genetic Information Processing > Transcription

Genes:
SY83_15550: helicase [K10843; EC 5.6.2.4]
SY83_16865: ATP-dependent helicase [K10844; EC 5.6.2.3]
